L-homocysteine biosynthesis in Mucilaginibacter polytrichastri

Class: Amino-acid biosynthesis. Proteins placed by automatic annotation (unreviewed entries).

Sub-pathway: L-homocysteine from S-adenosyl-L-homocysteine
Step 1 of 1: adenosylhomocysteinase (EC 3.13.2.1). Genes: ahcY (RG47T_3809, A0A1Q6A2W0)
  S-adenosyl-L-homocysteine + H2O = L-homocysteine + adenosine [RHEA:21708]
